L-proline degradation into L-glutamate in Pelagibacterium luteolum

Class: Amino-acid degradation. Proteins placed by automatic annotation (unreviewed entries).

Sub-pathway: L-glutamate from L-proline
Step 2 of 2: L-glutamate gamma-semialdehyde dehydrogenase (EC 1.2.1.88); proline dehydrogenase (EC 1.5.5.2). Genes: SAMN04487974_102373 (A0A1G7TW03)
  L-glutamate 5-semialdehyde + NAD(+) + H2O = L-glutamate + NADH + 2 H(+) [RHEA:30235]
  L-proline + a quinone = (S)-1-pyrroline-5-carboxylate + a quinol + H(+) [RHEA:23784]
